Betaine biosynthesis via choline pathway in Penicillium ucsense

Class: Amine and polyamine biosynthesis. Proteins placed by automatic annotation (unreviewed entries).

Sub-pathway: betaine aldehyde from choline (monooxygenase route)
Step 1 of 1: choline monooxygenase (EC 1.14.15.7). Genes: PECM_006013 (A0A8J8W267), PECM_006960 (A0A8J8WM51)
  choline + 2 reduced [2Fe-2S]-[ferredoxin] + O2 + 2 H(+) = betaine aldehyde hydrate + 2 oxidized [2Fe-2S]-[ferredoxin] + H2O [RHEA:17769]
